Clusters of the STRING functional association network
Organism: Malus domestica
Each line gives the genes, then the name.

DVH24_007035, DVH24_019714, DVH24_005752, DVH24_034334, DVH24_014248, DVH24_014247 -> Mixed, incl. HAD-superfamily hydrolase, subfamily IA, REG-2-like, and Stress-response A/B barrel domain-containing protein HS1/DABB1-like
DVH24_029563, DVH24_032177, DVH24_032174, DVH24_032532, DVH24_020316, DVH24_007909, DVH24_001283, DVH24_018258, DVH24_025992, DVH24_022788 -> Mixed, incl. SPXM, SPX domain, and Putative Phosphatase
DVH24_029563, DVH24_007909, DVH24_001283, DVH24_018258, DVH24_025992 -> SPXM, SPX domain, and Vma22/CCDC115
DVH24_028415, DVH24_028416, DVH24_031366, DVH24_016423, DVH24_019304, DVH24_019464, DVH24_001626, DVH24_002249, DVH24_032944, DVH24_041678, DVH24_013220, DVH24_027184, DVH24_017277, DVH24_037531, DVH24_000125, DVH24_037532, DVH24_032095, DVH24_032097, DVH24_006083, DVH24_032593, DVH24_033483, DVH24_033490, DVH24_024369, DVH24_008824, DVH24_035616, DVH24_008344, DVH24_037778, DVH24_000975, DVH24_037910, DVH24_002741, DVH24_003904, DVH24_038426, DVH24_006609, DVH24_022564, DVH24_026168, DVH24_023240 -> Mixed, incl. Citrate carrier CitT-related, and Regulation of amine transport
DVH24_031366, DVH24_016423, DVH24_019304, DVH24_019464, DVH24_002249, DVH24_032944, DVH24_041678, DVH24_013220, DVH24_027184, DVH24_017277, DVH24_037531, DVH24_000125, DVH24_037532, DVH24_032593, DVH24_033483, DVH24_033490, DVH24_024369, DVH24_035616, DVH24_008344, DVH24_037778, DVH24_000975, DVH24_037910, DVH24_002741, DVH24_003904, DVH24_038426, DVH24_006609, DVH24_022564, DVH24_026168 -> Mixed, incl. Citrate carrier CitT-related, and TLC ATP/ADP transporter
DVH24_031366, DVH24_016423, DVH24_019464, DVH24_002249, DVH24_032944, DVH24_013220, DVH24_027184, DVH24_037531, DVH24_000125, DVH24_037532, DVH24_032593, DVH24_033483, DVH24_033490, DVH24_035616, DVH24_037778, DVH24_000975, DVH24_037910, DVH24_002741, DVH24_003904, DVH24_006609, DVH24_022564, DVH24_026168 -> Mixed, incl. Citrate carrier CitT-related, and TLC ATP/ADP transporter
DVH24_031366, DVH24_016423, DVH24_019464, DVH24_032944, DVH24_013220, DVH24_037531, DVH24_000125, DVH24_037532, DVH24_032593, DVH24_033483, DVH24_033490, DVH24_035616, DVH24_037778, DVH24_000975, DVH24_003904, DVH24_006609, DVH24_022564 -> Mixed, incl. Citrate carrier CitT-related, and TLC ATP/ADP transporter
DVH24_016423, DVH24_013220, DVH24_037531, DVH24_037532, DVH24_032593, DVH24_033490, DVH24_035616, DVH24_000975, DVH24_003904, DVH24_006609, DVH24_022564 -> Mixed, incl. Citrate carrier CitT-related, and ELO family, conserved site
DVH24_016423, DVH24_013220, DVH24_035616, DVH24_006609, DVH24_022564 -> Mixed, incl. ELO family, conserved site, and Uncharacterised protein family UPF0114, plant
DVH24_002249, DVH24_027184, DVH24_037910, DVH24_002741, DVH24_026168 -> Mitochondrial Uncoupling, and Citrate carrier CitT-related
DVH24_037327, DVH24_002538, DVH24_031698, DVH24_021348, DVH24_003842, DVH24_003843 -> Mixed, incl. Ribosome-binding factor A, and Pseudouridine synthase II, N-terminal
DVH24_041678, DVH24_017277, DVH24_024369, DVH24_008344, DVH24_038426 -> Glutathione oxidoreductase activity
DVH24_028416, DVH24_001626, DVH24_032095, DVH24_006083, DVH24_008824 -> HPP family, and Regulation of amine transport
CHK4b, DVH24_027164, DVH24_002767, DVH24_028306, DVH24_028059, DVH24_007079, DVH24_012732, DVH24_033752, DVH24_012454, DVH24_025102, DVH24_025434, DVH24_012785, DVH24_019144, DVH24_029348, DVH24_030118, DVH24_019985, DVH24_019719, DVH24_040184, DVH24_004874, DVH24_040974, DVH24_041062, DVH24_040788, DVH24_041331, DVH24_041408, DVH24_036681, DVH24_027159, DVH24_005727, DVH24_005728, DVH24_003499, DVH24_041768, DVH24_027231, DVH24_017352, DVH24_028672, DVH24_000274, DVH24_032453, DVH24_020423, DVH24_020350, DVH24_016171, DVH24_024436, DVH24_008163, DVH24_010462, DVH24_007889, DVH24_007880, CYP707A, DVH24_015255, DVH24_039010, DVH24_026239, DVH24_022837 -> Phosphoprotein, and GH3 family
CHK4b, DVH24_027164, DVH24_002767, DVH24_028306, DVH24_028059, DVH24_012732, DVH24_033752, DVH24_025102, DVH24_025434, DVH24_012785, DVH24_019144, DVH24_029348, DVH24_019719, DVH24_004874, DVH24_040974, DVH24_041062, DVH24_041331, DVH24_036681, DVH24_005727, DVH24_005728, DVH24_003499, DVH24_027231, DVH24_017352, DVH24_028672, DVH24_000274, DVH24_032453, DVH24_020423, DVH24_020350, DVH24_024436, DVH24_007889, DVH24_015255, DVH24_039010, DVH24_022837 -> Phosphoprotein, and Histidine phosphotransfer kinase activity
CHK4b, DVH24_027164, DVH24_002767, DVH24_028306, DVH24_028059, DVH24_033752, DVH24_025434, DVH24_012785, DVH24_019144, DVH24_029348, DVH24_040974, DVH24_041331, DVH24_036681, DVH24_005727, DVH24_005728, DVH24_003499, DVH24_027231, DVH24_032453, DVH24_020423, DVH24_024436, DVH24_007889, DVH24_015255, DVH24_022837 -> Histidine-containing phosphotransfer protein 1-5/Phosphorelay intermediate protein YPD1, and Response regulator B-type, plant
DVH24_027164, DVH24_002767, DVH24_028306, DVH24_033752, DVH24_012785, DVH24_019144, DVH24_040974, DVH24_036681, DVH24_003499, DVH24_020423, DVH24_007889 -> Response regulator B-type, plant, and Histidine-containing phosphotransfer protein 1-5/Phosphorelay intermediate protein YPD1
DVH24_002767, DVH24_033752, DVH24_019144, DVH24_020423, DVH24_007889 -> Response regulator B-type, plant, and Hpt domain
CHK4b, DVH24_025434, DVH24_029348, DVH24_041331, DVH24_027231, DVH24_024436, DVH24_015255 -> Mixed, incl. Response regulator B-type, plant, and Histidine-containing phosphotransfer protein 1-5/Phosphorelay intermediate protein YPD1
DVH24_012732, DVH24_025102, DVH24_019719, DVH24_004874, DVH24_041062, DVH24_017352, DVH24_028672, DVH24_000274, DVH24_020350, DVH24_039010 -> Phosphorelay response regulator activity, and Lateral growth
DVH24_025102, DVH24_004874, DVH24_041062, DVH24_028672, DVH24_000274 -> Lateral growth, and Hpt domain
DVH24_012454, DVH24_030118, DVH24_019985, DVH24_040184, DVH24_041408, DVH24_027159, DVH24_016171, DVH24_008163, DVH24_007880, CYP707A, DVH24_026239 -> Mixed, incl. GH3 family, and (+)-Abscisic acid 8-hydroxylase activity
DVH24_012454, DVH24_030118, DVH24_019985, DVH24_027159, DVH24_008163, CYP707A -> (+)-Abscisic acid 8-hydroxylase activity, and GH3 family
DVH24_040184, DVH24_041408, DVH24_016171, DVH24_007880, DVH24_026239 -> GH3 family, and Strigolactone metabolic process
DVH24_028332, DVH24_025198, DVH24_016680, DVH24_029789, DVH24_029979, DVH24_012939, DVH24_012635, DVH24_019113, DVH24_001804, DVH24_040449, DVH24_041140, DVH24_036909, CTR1, ETR5, DVH24_027253, DVH24_027254, DVH24_032626, DVH24_032163, DVH24_020176, DVH24_020435, DVH24_014203, DVH24_016042, DVH24_008132, DVH24_035762, DVH24_011770, DVH24_015388, DVH24_030310, DVH24_002594, DVH24_015203, EIN2, DVH24_002622, DVH24_006574, DVH24_006342, ETR2, IPT5b, IPT1b, MdACS-5A -> Mixed, incl. Alkene binding, and Zeatin biosynthesis
DVH24_028332, DVH24_025198, DVH24_012939, DVH24_040449, DVH24_041140, DVH24_036909, DVH24_027253, DVH24_027254, DVH24_032163, DVH24_020176, DVH24_016042, DVH24_035762, DVH24_011770, DVH24_030310, DVH24_015203, DVH24_006574, IPT5b, IPT1b, MdACS-5A -> Zeatin biosynthesis, and Auxin efflux carrier, plant type
DVH24_025198, DVH24_012939, DVH24_041140, DVH24_036909, DVH24_027253, DVH24_027254, DVH24_020176, DVH24_016042, DVH24_011770, DVH24_030310, DVH24_015203, DVH24_006574, IPT5b, MdACS-5A -> Mixed, incl. Oxygen oxidoreductase covalent FAD-binding site, and Auxin efflux carrier, plant type
DVH24_025198, DVH24_036909, DVH24_027254, DVH24_020176, DVH24_016042, DVH24_030310, IPT5b -> Mixed, incl. Oxygen oxidoreductase covalent FAD-binding site, and IPP transferase
DVH24_007724, DVH24_030051, DVH24_019962, DVH24_020161, DVH24_002734, DVH24_006375 -> Mixed, incl. Fyv7/TAP26, and SUA-like, OCRE domain
DVH24_028332, DVH24_040449, DVH24_032163, DVH24_035762, IPT1b -> AMP dimethylallyltransferase activity, and Zeatin biosynthesis
DVH24_016680, DVH24_029789, DVH24_029979, DVH24_012635, DVH24_019113, DVH24_001804, CTR1, ETR5, DVH24_032626, DVH24_020435, DVH24_014203, DVH24_008132, DVH24_015388, DVH24_002594, EIN2, DVH24_002622, DVH24_006342, ETR2 -> Mixed, incl. Alkene binding, and Protein of unknown function (DUF778)
DVH24_029789, DVH24_029979, DVH24_012635, DVH24_019113, CTR1, ETR5, DVH24_020435, EIN2, DVH24_002622, ETR2 -> Protein of unknown function (DUF778), and Alkene binding
DVH24_019113, CTR1, EIN2, DVH24_002622, ETR2 -> Regulation of stem cell division, and Ethylene-insensitive protein 2
DVH24_029789, DVH24_029979, DVH24_012635, ETR5, DVH24_020435 -> Protein of unknown function (DUF778), and Alkene binding
DVH24_031483, DVH24_012593, DVH24_025422, DVH24_029331, DVH24_029006, DVH24_029825, DVH24_040047, DVH24_040046, DVH24_033515, DVH24_020557, DVH24_017998, AP2D9 -> Mixed, incl. AP2/ERF transcription factor ERF/PTI6, and Mannan synthase activity
DVH24_029331, DVH24_029006, DVH24_029825, DVH24_020557, AP2D9 -> Mixed, incl. AP2/ERF transcription factor ERF/PTI6, and Response regulator B-type, plant
DVH24_012593, DVH24_025422, DVH24_040047, DVH24_040046, DVH24_033515 -> Mannan synthase activity, and Arabinan metabolic process
DVH24_030892, DVH24_012102, DVH24_030061, DVH24_030143, DVH24_029544, DVH24_042794, DVH24_039560, DVH24_040803, DVH24_028816, DVH24_034538, DVH24_034537, DVH24_034764, DVH24_000475, DVH24_032055, DVH24_021102, DVH24_008772, DVH24_009973, DVH24_038773, DVH24_018235, DVH24_018475, DVH24_026299 -> Mixed, incl. L-ascorbate peroxidase activity, and Rhodanese-like domain-containing protein STR4-like
DVH24_012102, DVH24_030143, DVH24_042794, DVH24_039560, DVH24_040803, DVH24_034538, DVH24_034537, DVH24_021102, DVH24_008772, DVH24_009973, DVH24_038773 -> L-ascorbate peroxidase activity, and Peroxidases heam-ligand binding site
DVH24_012102, DVH24_039560, DVH24_034538, DVH24_034537, DVH24_008772, DVH24_009973 -> L-ascorbate peroxidase activity, and Peroxidase, active site
